L-serine biosynthesis in Paracoccus onubensis

Class: Amino-acid biosynthesis. Proteins placed by automatic annotation (unreviewed entries).

Sub-pathway: L-serine from 3-phospho-D-glycerate
Step 1 of 3: phosphoglycerate dehydrogenase (EC 1.1.1.95); 2-oxoglutarate reductase (EC 1.1.1.399). Genes: D3P04_11330 (A0A418SVA5)
  (2R)-3-phosphoglycerate + NAD(+) = 3-phosphooxypyruvate + NADH + H(+) [RHEA:12641]
  (R)-2-hydroxyglutarate + NAD(+) = 2-oxoglutarate + NADH + H(+) [RHEA:49612]
Step 2 of 3: phosphoserine transaminase (EC 2.6.1.52). Genes: D3P04_11325 (A0A418SVD3)
  O-phospho-L-serine + 2-oxoglutarate = 3-phosphooxypyruvate + L-glutamate [RHEA:14329]
Step 3 of 3: phosphoserine phosphatase (EC 3.1.3.3). Genes: serB (D3P04_20800, A0A418SN34)
  O-phospho-L-serine + H2O = L-serine + phosphate [RHEA:21208]
  O-phospho-D-serine + H2O = D-serine + phosphate [RHEA:24873]
